Exopolysaccharide biosynthesis - Bradyrhizobium vignae
KEGG pathway bvz00543
Organism: Bradyrhizobium vignae (Prokaryotes > Bacteria > Alphaproteobacteria > Bradyrhizobium)
The steps and any description are KEGG's general ones. This genome's genes are matched to them by orthology.
Class: Metabolism > Glycan biosynthesis and metabolism

Extracellular polysaccharides or exopolysaccharides (EPS) are diverse macromolecules synthesized by microorganisms and secreted into the surrounding environment. Major parts of biofilms for bacterial communities are formed by exopolysaccharides, such as colonic acid, alginate, Psl polysaccharide, poly-N-acetyl-glucosamine and vibrio polysaccharide. Other examples of EPSs include amylovoran and stewartan in plant-pathogenic bacteria, as well as industrially used xanthan.

## Genes
- BRAD3257_6849: Glycosyltransferase [K03208]
- BRAD3257_3123: Glycosyl transferase [K03208]
- wcaF (BRAD3257_6854): putative glycose-acyl transferase [K03818; EC 2.3.1.-]
- cysE (BRAD3257_8043): Serine acetyltransferase [K00640; EC 2.3.1.30]
- cysE (BRAD3257_3526): serine acetyltransferase [K00640; EC 2.3.1.30]
- exoY (BRAD3257_6803): Exopolysaccharide production protein ExoY [K16566]
